# Ribosome - Novosphingobium humi
KEGG pathway nhum03010
Organism: Novosphingobium humi (Prokaryotes > Bacteria > Alphaproteobacteria > Novosphingobium)
Genes are placed on KEGG's reference pathway by orthology. The organism may not use every step.
Only part of this genome's gene assignments is listed here.
Class: Genetic Information Processing > Translation

Genes
- rplA (PQ457_12490): large subunit ribosomal protein L1 [K02863]
- rplJ (PQ457_11685): large subunit ribosomal protein L10 [K02864]
- rplK (PQ457_12495): large subunit ribosomal protein L11 [K02867]
- rplN (PQ457_11535): large subunit ribosomal protein L14 [K02874]
- rplO (PQ457_11490): large subunit ribosomal protein L15 [K02876]
- rplP (PQ457_11550): large subunit ribosomal protein L16 [K02878]
- rplQ (PQ457_11460): large subunit ribosomal protein L17 [K02879]
- rplR (PQ457_11505): large subunit ribosomal protein L18 [K02881]
- rplB (PQ457_11570): large subunit ribosomal protein L2 [K02886]
- rplT (PQ457_01280): large subunit ribosomal protein L20 [K02887]
- rplU (PQ457_02205): large subunit ribosomal protein L21 [K02888]
- rplV (PQ457_11560): large subunit ribosomal protein L22 [K02890]
- rplX (PQ457_11530): large subunit ribosomal protein L24 [K02895]
- rpmA (PQ457_02210): large subunit ribosomal protein L27 [K02899]
- rpmB (PQ457_15585): large subunit ribosomal protein L28 [K02902]
- rpmC (PQ457_11545): large subunit ribosomal protein L29 [K02904]
- rplC (PQ457_11585): large subunit ribosomal protein L3 [K02906]
- rpmD (PQ457_11495): large subunit ribosomal protein L30 [K02907]
- rpmE (PQ457_05915): large subunit ribosomal protein L31 [K02909]
- rpmF (PQ457_07390): large subunit ribosomal protein L32 [K02911]
- rpmG (PQ457_15095): large subunit ribosomal protein L33 [K02913]
- rpmH (PQ457_02400): large subunit ribosomal protein L34 [K02914]
- rpmI (PQ457_01275): large subunit ribosomal protein L35 [K02916]
- ykgO (PQ457_02375): large subunit ribosomal protein L36 [K02919]
- rplD (PQ457_11580): large subunit ribosomal protein L4 [K02926]
- rplE (PQ457_11525): large subunit ribosomal protein L5 [K02931]
- rplL (PQ457_11680): large subunit ribosomal protein L7/L12 [K02935]
- rplI (PQ457_11445): large subunit ribosomal protein L9 [K02939]
- rpsA (PQ457_10620): small subunit ribosomal protein S1 [K02945]
- rpsK (PQ457_11470): small subunit ribosomal protein S11 [K02948]
- rpsL (PQ457_11610): small subunit ribosomal protein S12 [K02950]
- rpsM (PQ457_11475): small subunit ribosomal protein S13 [K02952]
- rpsN (PQ457_11520): small subunit ribosomal protein S14 [K02954]
- rpsO (PQ457_04585): small subunit ribosomal protein S15 [K02956]
- rpsP (PQ457_10575): small subunit ribosomal protein S16 [K02959]
- rpsQ (PQ457_11540): small subunit ribosomal protein S17 [K02961]
- rpsR (PQ457_11440): small subunit ribosomal protein S18 [K02963]
- rpsS (PQ457_11565): small subunit ribosomal protein S19 [K02965]
- rpsB (PQ457_05860): small subunit ribosomal protein S2 [K02967]
- rpsT (PQ457_02515): small subunit ribosomal protein S20 [K02968]
- rpsU (PQ457_11045): small subunit ribosomal protein S21 [K02970]
- rpsC (PQ457_11555): small subunit ribosomal protein S3 [K02982]
- rpsD (PQ457_05365): small subunit ribosomal protein S4 [K02986]
- rpsE (PQ457_11500): small subunit ribosomal protein S5 [K02988]
- rpsF (PQ457_11435): small subunit ribosomal protein S6 [K02990]
- rpsG (PQ457_11605): small subunit ribosomal protein S7 [K02992]
- rpsH (PQ457_11515): small subunit ribosomal protein S8 [K02994]
- rpsI (PQ457_15410): small subunit ribosomal protein S9 [K02996]
